One subsystem of Vibrio_splendidus_S43_bc38__testmultiplegenomes_RAST_fbamodel_SEED_model (TheMEMOLab/SalmonMicrobialGenomeAtlas_SMGA), a genome-scale metabolic model of Vibrio splendidus: 19 reactions and 19 genes.
The model file names no subsystems; reactions are grouped by the subsystem or pathway that their identifiers have in BiGG, VMH, KEGG or MetaCyc, so a group may be only a fragment of its pathway.

1. acetyl CoA L serine O acetyltransferase, EC 2.3.1.30
   Acetyl-CoA + L-Serine → CoA + O-Acetyl-L-serine  (cytosol_0)
   Genes: Vibrio_splendidus_S43_bc38__testmultiplegenomes.RAST.CDS.3071

2. O3 acetyl L serine hydrogen sulfide 2 amino 2 carboxyethyltransferase, EC 2.5.1.47, 2.5.1.65
   H2S + O-Acetyl-L-serine → Acetate + L-Cysteine  (cytosol_0)
   Genes: Vibrio_splendidus_S43_bc38__testmultiplegenomes.RAST.CDS.809

3. O-Acetyl-L-homoserine succinate-lyase (adding cysteine), EC 2.5.1.48
   L-Cysteine + O-Acetyl-L-homoserine ⇌ Acetate + H+ + Cystathionine  (cytosol_0)
   Genes: Vibrio_splendidus_S43_bc38__testmultiplegenomes.RAST.CDS.208

4. RXN-721
   L-Cysteine + O-Acetyl-L-homoserine ⇌ Acetate + H+ + (2R)-2-azaniumyl-4-{[(2R)-2-azaniumyl-2-carboxylatoethyl]sulfanyl}butanoate  (cytosol_0)
   Genes: Vibrio_splendidus_S43_bc38__testmultiplegenomes.RAST.CDS.208

5. O Succinyl L homoserine succinate lyase adding cysteine, EC 2.5.1.48, 4.2.99.9
   L-Cysteine + O-Succinyl-L-homoserine ⇌ Succinate + H+ + (2R)-2-azaniumyl-4-{[(2R)-2-azaniumyl-2-carboxylatoethyl]sulfanyl}butanoate  (cytosol_0)
   Genes: Vibrio_splendidus_S43_bc38__testmultiplegenomes.RAST.CDS.208 or (Vibrio_splendidus_S43_bc38__testmultiplegenomes.RAST.CDS.2856 or Vibrio_splendidus_S43_bc38__testmultiplegenomes.RAST.CDS.1894)

6. L-Cysteine:2-oxoglutarate aminotransferase, EC 2.6.1.1, 2.6.1.3
   2-Oxoglutarate + L-Cysteine ⇌ L-Glutamate + Mercaptopyruvate  (cytosol_0)
   Genes: Vibrio_splendidus_S43_bc38__testmultiplegenomes.RAST.CDS.1983 or Vibrio_splendidus_S43_bc38__testmultiplegenomes.RAST.CDS.3372

7. Methylthioadenosine methylthioribohydrolase, EC 3.2.2.16, 3.2.2.9
   H2O + 5-Methylthioadenosine ⇌ Adenine + 5-Methylthio-D-ribose  (cytosol_0)
   Genes: Vibrio_splendidus_S43_bc38__testmultiplegenomes.RAST.CDS.2782 and Vibrio_splendidus_S43_bc38__testmultiplegenomes.RAST.CDS.2782

8. S-Adenosyl-L-homocysteine homocysteinylribohydrolase, EC 3.2.2.9
   H2O + S-Adenosyl-homocysteine ⇌ Adenine + S-Ribosylhomocysteine  (cytosol_0)
   Genes: Vibrio_splendidus_S43_bc38__testmultiplegenomes.RAST.CDS.2782

9. O acetyl L homoserine hydrogen sulfide S 3 amino 3 carboxypropyltransferase, EC 2.5.1.49, 4.2.99.10
   H2S + O-Acetyl-L-homoserine → Acetate + Homocysteine  (cytosol_0)
   Genes: Vibrio_splendidus_S43_bc38__testmultiplegenomes.RAST.CDS.2856 or Vibrio_splendidus_S43_bc38__testmultiplegenomes.RAST.CDS.1894

10. 5 Methyltetrahydropteroyltri L glutamate L homocysteine S methyltransferase, EC 2.1.1.14
   Homocysteine + 5-Methyltetrahydropteroyltri-L-glutamate ⇌ L-Methionine + Tetrahydropteroyltri-L-glutamate  (cytosol_0)
   Genes: Vibrio_splendidus_S43_bc38__testmultiplegenomes.RAST.CDS.1187 or Vibrio_splendidus_S43_bc38__testmultiplegenomes.RAST.CDS.1386

11. ATP L methionine S adenosyltransferase, EC 2.5.1.6
   H2O + ATP + L-Methionine → Phosphate + PPi + S-Adenosyl-L-methionine + H+  (cytosol_0)
   Genes: Vibrio_splendidus_S43_bc38__testmultiplegenomes.RAST.CDS.430

12. L-methionine:oxidized-thioredoxin S-oxidoreductase, EC 1.8.4.13, 1.8.4.14
   H2O + L-Methionine + trdox ⇌ L-Methionine S-oxide + trdrd  (cytosol_0)
   Genes: (Vibrio_splendidus_S43_bc38__testmultiplegenomes.RAST.CDS.1359 or Vibrio_splendidus_S43_bc38__testmultiplegenomes.RAST.CDS.322 or Vibrio_splendidus_S43_bc38__testmultiplegenomes.RAST.CDS.3843) or Vibrio_splendidus_S43_bc38__testmultiplegenomes.RAST.CDS.1514

13. O acetyl L homoserine acetate lyase L homocysteine forming
   H2S2O3 + O-Acetyl-L-homoserine + trdrd → Acetate + H+ + Sulfite + Homocysteine + trdox  (cytosol_0)
   Genes: Vibrio_splendidus_S43_bc38__testmultiplegenomes.RAST.CDS.1894 or Vibrio_splendidus_S43_bc38__testmultiplegenomes.RAST.CDS.2856

14. 5-Methyltetrahydrofolate:L-homocysteine S-methyltransferase, EC 2.1.1.13
   Homocysteine + 5-Methyltetrahydrofolate ⇌ L-Methionine + Tetrahydrofolate  (cytosol_0)
   Genes: Vibrio_splendidus_S43_bc38__testmultiplegenomes.RAST.CDS.2938

15. Succinyl-CoA:L-homoserine O-succinyltransferase, EC 2.3.1.46
   Succinyl-CoA + L-Homoserine → CoA + O-Succinyl-L-homoserine  (cytosol_0)
   Genes: Vibrio_splendidus_S43_bc38__testmultiplegenomes.RAST.CDS.1765

16. O4 succinyl L homoserine hydrogen sulfide S 3 amino 3 carboxypropyltransferase, EC 2.5.1.-, 2.5.1.48
   H2S + O-Succinyl-L-homoserine → Succinate + Homocysteine  (cytosol_0)
   Genes: Vibrio_splendidus_S43_bc38__testmultiplegenomes.RAST.CDS.208 or (Vibrio_splendidus_S43_bc38__testmultiplegenomes.RAST.CDS.1894 or Vibrio_splendidus_S43_bc38__testmultiplegenomes.RAST.CDS.2856)

17. O Succinyl L homoserine succinate lyase deaminating 2 oxobutanoate forming, EC 2.5.1.48, 4.3.1.-
   H2O + O-Succinyl-L-homoserine → NH3 + Succinate + H+ + 2-Oxobutyrate  (cytosol_0)
   Genes: Vibrio_splendidus_S43_bc38__testmultiplegenomes.RAST.CDS.208

18. 3-Sulfino-L-alanine 4-carboxy-lyase, EC 4.1.1.12
   H+ + 3-Sulfinoalanine ⇌ L-Alanine + Sulfur dioxide  (cytosol_0)
   Genes: Vibrio_splendidus_S43_bc38__testmultiplegenomes.RAST.CDS.4909 or Vibrio_splendidus_S43_bc38__testmultiplegenomes.RAST.CDS.3458

19. S-Adenosyl-L-homocysteine hydrolase, EC 3.3.1.1
   H2O + S-Adenosyl-homocysteine → Adenosine + Homocysteine  (cytosol_0)
   Genes: unknown gene

Genes: Vibrio_splendidus_S43_bc38__testmultiplegenomes.RAST.CDS.3071, Vibrio_splendidus_S43_bc38__testmultiplegenomes.RAST.CDS.2782, Vibrio_splendidus_S43_bc38__testmultiplegenomes.RAST.CDS.809, Vibrio_splendidus_S43_bc38__testmultiplegenomes.RAST.CDS.208, Vibrio_splendidus_S43_bc38__testmultiplegenomes.RAST.CDS.1894, Vibrio_splendidus_S43_bc38__testmultiplegenomes.RAST.CDS.2856, Vibrio_splendidus_S43_bc38__testmultiplegenomes.RAST.CDS.1187, Vibrio_splendidus_S43_bc38__testmultiplegenomes.RAST.CDS.1386, Vibrio_splendidus_S43_bc38__testmultiplegenomes.RAST.CDS.430, Vibrio_splendidus_S43_bc38__testmultiplegenomes.RAST.CDS.1983, Vibrio_splendidus_S43_bc38__testmultiplegenomes.RAST.CDS.3372, Vibrio_splendidus_S43_bc38__testmultiplegenomes.RAST.CDS.1359, Vibrio_splendidus_S43_bc38__testmultiplegenomes.RAST.CDS.322, Vibrio_splendidus_S43_bc38__testmultiplegenomes.RAST.CDS.3843, Vibrio_splendidus_S43_bc38__testmultiplegenomes.RAST.CDS.1514, Vibrio_splendidus_S43_bc38__testmultiplegenomes.RAST.CDS.2938, Vibrio_splendidus_S43_bc38__testmultiplegenomes.RAST.CDS.1765, Vibrio_splendidus_S43_bc38__testmultiplegenomes.RAST.CDS.4909, Vibrio_splendidus_S43_bc38__testmultiplegenomes.RAST.CDS.3458

Subsystem: Cysteine and methionine metabolism